L-homocysteine biosynthesis in Indolivaga alginatilytica

Class: Amino-acid biosynthesis. Proteins placed by automatic annotation (unreviewed entries).

Sub-pathway: L-homocysteine from S-adenosyl-L-homocysteine
Step 1 of 1: adenosylhomocysteinase (EC 3.13.2.1). Genes: ahcY (CLV62_103108, A0A2V3PS70)
  S-adenosyl-L-homocysteine + H2O = L-homocysteine + adenosine [RHEA:21708]
